Phosphatidylglycerol biosynthesis in Clostridium uliginosum

Class: Phospholipid metabolism. Proteins placed by automatic annotation (unreviewed entries).

Sub-pathway: phosphatidylglycerol from CDP-diacylglycerol
Step 1 of 2: CDP-diacylglycerol--glycerol-3-phosphate 1-phosphatidyltransferase (EC 2.7.8.5). Genes: SAMN05421842_108123 (A0A1I1LV18)
  a CDP-1,2-diacyl-sn-glycerol + sn-glycerol 3-phosphate = a 1,2-diacyl-sn-glycero-3-phospho-(1'-sn-glycero-3'-phosphate) + CMP + H(+) [RHEA:12593]
